Protoheme biosynthesis in Streptomyces sviceus ATCC 29083

Class: Porphyrin-containing compound metabolism. Proteins placed by automatic annotation (unreviewed entries).

Member: coproporphyrinogen III oxidase (coproporphyrin-forming) (EC 1.3.3.15). Genes: SSEG_11176 (D6XAX6)
  coproporphyrinogen III + 3 O2 = coproporphyrin III + 3 H2O2 [RHEA:43436]
Member: coproporphyrin ferrochelatase (EC 4.99.1.9). Genes: cpfC (SSEG_05922, B5I2G6)
  Fe-coproporphyrin III + 2 H(+) = coproporphyrin III + Fe(2+) [RHEA:49572]
